Organism: Actinidia chinensis
Source: MapMan bin assignment (PLAZA 5.0)

Component (26):
Actinidia11963, Actinidia31428, Actinidia22212, Actinidia34353, Actinidia14749, Actinidia16410, Actinidia32187, Actinidia18155, Actinidia29634, Actinidia30207, Actinidia31283, Actinidia19295, Actinidia10395, Actinidia33616, Actinidia33457, Actinidia27422, Actinidia21789, Actinidia10222, Actinidia33799, Actinidia29924, Actinidia08689, Actinidia31429, Actinidia04172, Actinidia39669, Actinidia34541,
Actinidia19587

Cofactor component (4):
Actinidia20278, Actinidia07997, Actinidia03298, Actinidia08688

MapMan bin: RNA biosynthesis > transcriptional regulation > GRF-GIF transcription factor complex
Identifier: 15.5.50
Parent bin: RNA biosynthesis > transcriptional regulation
Child terms with annotated genes: RNA biosynthesis > transcriptional regulation > GRF-GIF transcription factor complex > component GRF (26); RNA biosynthesis > transcriptional regulation > GRF-GIF transcription factor complex > cofactor component GIF (4)
